A KEGG organism pathway
Organism: Nilaparvata lugens (brown planthopper) (Eukaryotes > Animals > Insects > other Insecta)
Genes are placed on KEGG's reference pathway by orthology. The organism may not use every step.

## Interactions and regulation (reference wiring, genes placed by orthology)
  Key: -> activation, -| inhibition, => induced expression, =| repressed expression, --- binding, -+- dissociation, ..> indirect effect, -/- lost interaction, ... state change.
  Hrs --- TSG101
  Tnpo-SR --- Cpsf6
  Cpsf6 --- Tnpo-SR
  120351240 [RAN]/111053903 [RAN] --- emb
  111062262 [CDK9] group (111062262 [CDK9], 111064502 [CDK9], 120348715 [CDK9], 111043250 [CDK9], 111044336 [CDK9], 111044370 [CDK9], 120354535 [CDK9], 120354680 [CDK9], 120354766 [CDK9], 120354772 [CDK9], 120354773 [CDK9], 111047694 [CDK9]) phosphorylates NELF-B/TH1/Nelf-E and spt4/Spt5

## Genes
  BicD (111043788): protein bicaudal D [K18739]
  fal (111052554): deoxynucleoside triphosphate triphosphohydrolase SAMHD1 isoform X2 [K22544; EC 3.1.5.-]
  Jasper (111050099): PC4 and SFRS1-interacting protein isoform X2 [K25057]
  111049791: putative peptidyl-prolyl cis-trans isomerase dodo isoform X2 [K09578; EC 5.2.1.8]
  120349986: SWI/SNF-related matrix-associated actin-dependent regulator of chromatin subfamily B member 1-like [K11648]
  111046179: LOW QUALITY PROTEIN: SWI/SNF-related matrix-associated actin-dependent regulator of chromatin subfamily B member 1 [K11648]
  Cpsf6 (111056229): cleavage and polyadenylation specificity factor subunit 6 isoform X1 [K14398]
  Tnpo-SR (111043650): transportin-3 [K15436]
  111047726: E3 SUMO-protein ligase RanBP2 isoform X1 [K12172; EC 2.3.2.-]
  111052734: nuclear pore complex protein Nup153 isoform X1 [K14296]
  111053021: CREB-binding protein isoform X1 [K04498; EC 2.3.1.48]
  111054230: histone acetyltransferase p300 isoform X1 [K04498; EC 2.3.1.48]
  Gcn5 (111057719): histone acetyltransferase KAT2A isoform X1 [K06062; EC 2.3.1.48]
  111062262: cyclin-dependent kinase 5 homolog [K02211; EC 2.7.11.22, 2.7.11.23]
  111064502: cell division control protein 2 homolog [K02211; EC 2.7.11.22, 2.7.11.23]
  120348715: cell division control protein 2 homolog 1-like [K02211; EC 2.7.11.22, 2.7.11.23]
  111043250: cell division control protein 2 homolog 1-like [K02211; EC 2.7.11.22, 2.7.11.23]
  111044336: cyclin-dependent kinase 9-like [K02211; EC 2.7.11.22, 2.7.11.23]
  111044370: cyclin-dependent kinase 9 isoform X1 [K02211; EC 2.7.11.22, 2.7.11.23]
  120354535: cyclin-dependent kinase 9-like [K02211; EC 2.7.11.22, 2.7.11.23]
  120354680: cyclin-dependent kinase 9-like [K02211; EC 2.7.11.22, 2.7.11.23]
  120354766: cyclin-dependent kinase 9-like isoform X1 [K02211; EC 2.7.11.22, 2.7.11.23]
  120354772: cyclin-dependent-like kinase 5 [K02211; EC 2.7.11.22, 2.7.11.23]
  120354773: cyclin-dependent kinase 9-like [K02211; EC 2.7.11.22, 2.7.11.23]
  111047694: cell division protein kinase 2 homolog CRK1-like [K02211; EC 2.7.11.22, 2.7.11.23]
  111064134: cyclin-T1-like isoform X1 [K15188]
  111047111: cyclin-T2 [K15188]
  Su(Tpl) (111057838): RNA polymerase II elongation factor Ell [K15183]
  ear (111050535): protein AF-9 isoform X1 [K15187]
  NELF-B (111058951): negative elongation factor B isoform X1 [K15180]
  TH1 (111058505): negative elongation factor D [K15181]
  Nelf-E (111064345): negative elongation factor E [K15182]
  spt4 (111053685): transcription elongation factor SPT4 [K15171]
  Spt5 (111050741): LOW QUALITY PROTEIN: transcription elongation factor SPT5 [K15172]
  emb (111047279): exportin-1-like [K14290]
  120351240: LOW QUALITY PROTEIN: GTP-binding nuclear protein Ran-like [K07936]
  111053903: GTP-binding nuclear protein Ran [K07936]
  111045632: LOW QUALITY PROTEIN: furin-like protease kpc-1 [K01349; EC 3.4.21.75]
  Hrs (111050976): hepatocyte growth factor-regulated tyrosine kinase substrate [K12182]
  TSG101 (111055962): tumor susceptibility gene 101 protein isoform X1 [K12183]
  Vps20 (111050911): charged multivesicular body protein 6 [K12195]
  120351184: uncharacterized protein LOC120351184 [K12195]
  120351191: uncharacterized protein LOC120351191 [K12195]
  shrb (120349945): charged multivesicular body protein 4c [K12194]
  ALiX (111062010): programmed cell death 6-interacting protein [K12200]
  Vps4 (111051708): vacuolar protein sorting-associated protein 4 [K12196]

Name of this pathway: Viral life cycle - HIV-1 - Nilaparvata lugens (brown planthopper)
KEGG pathway nlu03250
Class: Genetic Information Processing > Information processing in viruses
